Biosynthesis of various plant secondary metabolites - Schizosaccharomyces osmophilus (fission yeast)
KEGG pathway som00999
Organism: Schizosaccharomyces osmophilus (fission yeast) (Eukaryotes > Fungi > Ascomycetes > Schizosaccharomycetes)
The steps and any description are KEGG's general ones. This genome's genes are matched to them by orthology.
Only part of this genome's gene assignments is listed here.
Class: Metabolism > Biosynthesis of other secondary metabolites

[Reactions]
* L-Methionine => S-Adenosyl-L-methionine. Orthophosphate + Diphosphate + S-Adenosyl-L-methionine <=> ATP + L-Methionine + H2O (R00177, EC 2.5.1.6). Catalysed by S-adenosylmethionine synthetase: sam1 (SOMG_03809).
* 3-Dehydroshikimate => 3,5-Dehydroshikimate. 3-Dehydroshikimate + NADP+ <=> 3,5-Dehydroshikimate + NADPH + H+ (R12885, EC 1.1.1.25). Catalysed by pentafunctional AROM polypeptide: aro1 (SOMG_03884).
